A KEGG organism pathway
Organism: Cyanobacterium aponinum (Prokaryotes > Bacteria > Cyanobacteriota > Cyanobacterium)
Derived from the reference map by orthology, which does not show that the pathway is active here.

## Reactions
Phenylpyruvate <=> L-Phenylalanine. L-Phenylalanine + 2-Oxoglutarate <=> Phenylpyruvate + L-Glutamate (R00694, EC 2.6.1.1, 2.6.1.9). Catalysed by aspartate aminotransferase: Cyan10605_2267; histidinol-phosphate aminotransferase: Cyan10605_0895.
2-Phenylacetamide => Phenylacetic acid. 2-Phenylacetamide + H2O <=> Phenylacetic acid + Ammonia (R02540, EC 3.5.1.4). Catalysed by amidase: Cyan10605_2466.
L-Phenylalanine => 2-Phenylacetamide. L-Phenylalanine + Oxygen <=> 2-Phenylacetamide + CO2 (R00698, EC 1.11.1.21). Catalysed by catalase-peroxidase: Cyan10605_1572.
Phenethylamine <=> Phenylacetaldehyde. Phenethylamine + Oxygen + H2O <=> Phenylacetaldehyde + Ammonia + Hydrogen peroxide (R02613, EC 1.4.3.4). Catalysed by monoamine oxidase: Cyan10605_0379.

Name of this pathway: Phenylalanine metabolism - Cyanobacterium aponinum
KEGG pathway can00360
Class: Metabolism > Amino acid metabolism
